1206729.4 (emmamglass/ProbioticsAndWomensHealth): Starch and sucrose metabolism
Organism: Nocardia exalbida NBRC 100660
15 reactions and 29 genes.
The model file names no subsystems; reactions are grouped by the subsystem or pathway that their identifiers have in BiGG, VMH, KEGG or MetaCyc, so a group may be only a fragment of its pathway.
Gene identifiers with a prefix, such as noz:DMB37_29330, appear to be sequence matches in KEGG and can belong to other species.

1. maltose glucohydrolase (rxn32595_c), EC 3.2.1.20
   Maltose + H2O <=> 2 ALPHA-D-GLUCOSE  (cytosol)
   Genes: noz:DMB37_29330 or dco:SAMEA4475696_1400 or amq:AMETH_5636

2. R06088 (rxn28256_c), EC 3.2.1.20, 3.2.1.26, 3.2.1.48
   H2O + Sucrose <=> FRUCTOSE + ALPHA-D-GLUCOSE  (cytosol)
   Genes: noz:DMB37_29330 or dco:SAMEA4475696_1400 or amq:AMETH_5636 or mil:ML5_4286

3. Hexokinase (rxn38344_c), EC 2.7.1.1, 2.7.1.4
   ATP + FRUCTOSE <=> ADP + H+ + 6-O-phosphonato-beta-D-fructofuranose  (cytosol)
   Genes: micg:GJV80_01630

4. 1,4-alpha-D-Glucan:orthophosphate alpha-D-glucosyltransferase (rxn31426_c), EC 2.4.1.1
   Glucose-1-phosphate + Amylose <=> Starch + Phosphate  (cytosol)
   Genes: nbr:O3I_006390 or theu:HPC62_18380 or noz:DMB37_27330 or mlu:Mlut_11750 or mhi:Mhar_1198

5. D-Glucoside glucohydrolase (rxn06403_c), EC 3.2.1.21
   D-Glucoside + H2O <=> ROH + D-Glucose  (cytosol)
   Genes: nah:F5544_42395 or mfol:DXT68_14260 or nbr:O3I_041520 or ncy:NOCYR_2810 or nbr:O3I_020315 or now:GBF35_11770

6. Alpha,Alpha-Trehalase (Vacuolar) (rxn30442_c), EC 3.2.1.28
   TRHL + H2O <=> 2 D-Glucose  (cytosol)
   Genes: msv:Mesil_0668

7. Cellobiose Glucohydrolase (rxn33580_c), EC 3.2.1.21
   CELB + H2O <=> 2 beta-D-Glucose  (cytosol)
   Genes: nah:F5544_42395 or mfol:DXT68_14260 or nbr:O3I_041520 or ncy:NOCYR_2810 or nbr:O3I_020315 or now:GBF35_11770

8. beta-D-Glucose 1-phosphate 1,6-phosphomutase (rxn01967_c), EC 5.4.2.6
   beta-D-Glucose 1-phosphate <=> beta-D-Glucose 6-phosphate  (cytosol)
   Genes: tna:CTN_1320 or emar:D1013_15125

9. UDP glucuronic epimerase (rxn38824_c), EC 5.1.3.6
   UDPglucuronate <=> UDPgalacturonate  (cytosol)
   Genes: deo:CAY53_10930

10. Udpglucose:D-Glucose-6-Phosphate 1-Alpha-D-Glucosyltransferase, Nucleus (rxn35505_c), EC 2.4.1.15
   UDP-glucose + 6-O-phosphonato-alpha-D-glucopyranose <=> UDP + Trehalose 6-phosphate  (cytosol)
   Genes: nbr:O3I_003015

11. R06228 (rxn38812_c), EC 3.1.3.12
   Trehalose 6-phosphate + H2O <=> Phosphate + TRHL  (cytosol)
   Genes: cmq:B840_10780 or miz:BAB75_03510 or nfa:NFA_4460 or cmd:B841_11065 or nod:FOH10_28950

12. Udp-Glucuronate Decarboxylase (rxn32978_c), EC 4.1.1.35
   H+ + UDPglucuronate => CO2 + UDP-xylose  (cytosol)
   Genes: hao:PCC7418_1924

13. Ctp:Alpha-D-Glucose-1-Phosphate Cytidylyltransferase (rxn00702_c), EC 2.7.7.33
   CTP + Glucose-1-phosphate <=> CDP-glucose + PPi  (cytosol)
   Genes: nad:NCTC11293_03713

14. Adenosine Diphosphate Glucose Pyrophosphorylase (rxn19776_c), EC 2.7.7.27
   ATP + Glucose-1-phosphate => ADPglucose + PPi  (cytosol)
   Genes: nah:F5544_37675

15. Beta-Fructofuranosidase (rxn30018_c), EC 3.2.1.26
   6-Phosphosucrose + H2O <=> D-glucose-6-phosphate + D-Fructose  (cytosol)
   Genes: mil:ML5_4286